# Lipid metabolism > glycerolipid metabolism > phosphatidylserine biosynthesis > base-exchange pathway > base-exchange-type phosphatidylserine synthase

Organism: Beta vulgaris subsp. vulgaris
Source: MapMan bin assignment (MapMan store resource 534)

Genes assigned to this bin (1):
- bv1_011180_hdnk

Identifier: 5.2.6.1.1
Parent bin: Lipid metabolism > glycerolipid metabolism > phosphatidylserine biosynthesis > base-exchange pathway
